# Amino acid metabolism > degradation > branched-chain amino acid > branched-chain alpha-keto acid dehydrogenase complex > lipoamide acyltransferase component E2

Organism: Phyllostachys edulis
Source: MapMan bin assignment (PLAZA 5.0)

Genes assigned to this bin (1):
- PH02Gene31768

Identifier: 4.2.7.2.2
Parent bin: Amino acid metabolism > degradation > branched-chain amino acid > branched-chain alpha-keto acid dehydrogenase complex
